Pathway: ATP-dependent chromatin remodeling - Artibeus jamaicensis (Jamaican fruit-eating bat)
KEGG pathway ajm03082
Organism: Artibeus jamaicensis (Jamaican fruit-eating bat) (Eukaryotes > Animals > Mammals > Chiroptera)
Derived from the reference map by orthology, which does not show that the pathway is active here.
Class: Genetic Information Processing > Chromosome

Genes
  POLE3 (119044919): DNA polymerase epsilon subunit 3 [K02326; EC 2.7.7.7]
  RUVBL1 (119045036): ruvB-like 1 [K04499; EC 5.6.2.4]
  UCHL5 (119047460): ubiquitin carboxyl-terminal hydrolase L5 [K05610; EC 3.4.19.12]
  ACTB (119041512): actin, cytoplasmic 1 [K05692]
  119046540: actin-5C-like [K05692]
  ACTG1 (119058560): actin, cytoplasmic 2 [K05692]
  HDAC2 (119038662): histone deacetylase 2 [K06067; EC 3.5.1.98]
  HDAC1 (119052290): histone deacetylase 1 [K06067; EC 3.5.1.98]
  TRRAP (119062937): transformation/transcription domain-associated protein [K08874]
  YY1 (119037992): transcriptional repressor protein YY1 [K09201]
  119034975: LOW QUALITY PROTEIN: histone-binding protein RBBP4-like [K10752]
  RBBP4 (119052501): histone-binding protein RBBP4 [K10752]
  119056766: LOW QUALITY PROTEIN: histone-binding protein RBBP4-like [K10752]
  119038057: histone H2A.V-like [K11251]
  119038200: core histone macro-H2A.2 [K11251]
  119039156: histone H2A-beta, sperm-like [K11251]
  119039160: histone H2A type 1 [K11251]
  119039161: histone H2A type 1 [K11251]
  119039170: histone H2A type 1-H-like isoform X1 [K11251]
  119042325: histone H2A [K11251]
  119042840: histone H2A.J [K11251]
  119044166: core histone macro-H2A.1 isoform X1 [K11251]
  119045693: histone H2A type 3 [K11251]
  119046594: histone H2A-like [K11251]
  119050787: histone H2AX [K11251]
  119051749: histone H2A.Z-like [K11251]
  119052881: histone H2A.V [K11251]
  119054095: histone H2A.Z [K11251]
  119054892: histone H2A type 1 [K11251]
  119054924: histone H2A type 1-like [K11251]
  119054925: histone H2A type 1 [K11251]
  119054926: histone H2A type 1 [K11251]
  119054927: histone H2A type 1-like [K11251]
  119054928: histone H2A type 1-like [K11251]
  119054945: histone H2A-beta, sperm-like [K11251]
  119054981: histone H2A type 1-like [K11251]
  119055454: histone H2A type 2-A-like [K11251]
  119055455: histone H2A type 2-A [K11251]
  119055461: histone H2A-Bbd type 2/3-like [K11251]
  119055462: histone H2A-Bbd type 2/3-like [K11251]
  119055500: histone H2A-Bbd type 2/3-like [K11251]
  119065754: histone H2A type 2-B [K11251]
  119065765: histone H2A type 2-C [K11251]
  128625966: histone H2A type 2-A [K11251]
  119041809: histone acetyltransferase KAT5-like [K11304; EC 2.3.1.48]
  KAT5 (119041927): histone acetyltransferase KAT5 [K11304; EC 2.3.1.48]
  ING3 (119045058): inhibitor of growth protein 3 isoform X1 [K11319]
  EP400 (119060728): E1A-binding protein p400 isoform X1 [K11320; EC 5.6.2.-]
  BRD8 (119051053): bromodomain-containing protein 8 isoform X1 [K11321]
  EPC1 (119038652): enhancer of polycomb homolog 1 isoform X1 [K11322]
  EPC2 (119065580): enhancer of polycomb homolog 2 isoform X1 [K11322]
  DMAP1 (119052234): DNA methyltransferase 1-associated protein 1 isoform X1 [K11324]
  RUVBL2 (119046024): ruvB-like 2 isoform X1 [K11338; EC 5.6.2.3]
  MORF4L1 (119057250): mortality factor 4-like protein 1 isoform X1 [K11339]
  ACTL6A (119043019): actin-like protein 6A [K11340]
  119043032: actin-like protein 6A [K11340]
  YEATS4 (119039422): YEATS domain-containing protein 4 [K11341]
  MORF4L2 (119046104): mortality factor 4-like protein 2 [K11342]
  MRGBP (119055369): MRG/MORF4L-binding protein [K11343]
  MEAF6 (119052364): chromatin modification-related protein MEAF6 isoform X1 [K11344]
  MBD2 (119063623): methyl-CpG-binding domain protein 2 [K11590]
  MBD3 (119043929): methyl-CpG-binding domain protein 3 isoform X1 [K11591]
  CHD3 (119049016): chromodomain-helicase-DNA-binding protein 3 isoform X1 [K11642; EC 5.6.2.-]
  CHD4 (119060600): chromodomain-helicase-DNA-binding protein 4 isoform X1 [K11643; EC 5.6.2.-]
  SMARCA4 (119038873): transcription activator BRG1 isoform X1 [K11647; EC 5.6.2.-]
  SMARCA2 (119046648): probable global transcription activator SNF2L2 isoform X1 [K11647; EC 5.6.2.-]
  SMARCB1 (119059150): SWI/SNF-related matrix-associated actin-dependent regulator of chromatin subfamily B member 1 isoform X1 [K11648]
  SMARCC1 (119037985): SWI/SNF complex subunit SMARCC1 [K11649]
  SMARCC2 (119040330): SWI/SNF complex subunit SMARCC2 isoform X1 [K11649]
  SMARCD2 (119036288): SWI/SNF-related matrix-associated actin-dependent regulator of chromatin subfamily D member 2 [K11650]
  SMARCD3 (119039245): SWI/SNF-related matrix-associated actin-dependent regulator of chromatin subfamily D member 3 isoform X1 [K11650]
  SMARCD1 (119042743): SWI/SNF-related matrix-associated actin-dependent regulator of chromatin subfamily D member 1 isoform X1 [K11650]
  SMARCE1 (119037498): SWI/SNF-related matrix-associated actin-dependent regulator of chromatin subfamily E member 1 [K11651]
  128628294: SWI/SNF-related matrix-associated actin-dependent regulator of chromatin subfamily E member 1 [K11651]
  ACTL6B (119041619): actin-like protein 6B isoform X1 [K11652]
  ARID1B (119034903): AT-rich interactive domain-containing protein 1B isoform X1 [K11653]
  ARID1A (119042231): AT-rich interactive domain-containing protein 1A isoform X1 [K11653]
  SMARCA5 (119061712): SWI/SNF-related matrix-associated actin-dependent regulator of chromatin subfamily A member 5 [K11654; EC 5.6.2.-]
  BAZ1A (119042349): bromodomain adjacent to zinc finger domain protein 1A [K11655]
  CHRAC1 (119064831): chromatin accessibility complex protein 1 isoform X1 [K11656]
  RSF1 (119044296): remodeling and spacing factor 1 isoform X1 [K11657]
  BAZ1B (119056333): LOW QUALITY PROTEIN: tyrosine-protein kinase BAZ1B [K11658]
  RBBP7 (119058346): histone-binding protein RBBP7 [K11659]
  MTA2 (119035320): metastasis-associated protein MTA2 [K11660]
  MTA1 (119039320): metastasis-associated protein MTA1 isoform X1 [K11660]
  MTA3 (119061530): metastasis-associated protein MTA3 isoform X1 [K11660]
  SRCAP (119041132): helicase SRCAP isoform X1 [K11661; EC 5.6.2.-]
  ACTR6 (119060260): actin-related protein 6 [K11662]
  ZNHIT1 (119044718): zinc finger HIT domain-containing protein 1 isoform X1 [K11663]
  VPS72 (119034984): vacuolar protein sorting-associated protein 72 homolog [K11664]
  INO80 (119061216): chromatin-remodeling ATPase INO80 [K11665; EC 5.6.2.-]
  INO80B (119038383): INO80 complex subunit B [K11666]
  INO80C (119056137): INO80 complex subunit C [K11667]
  INO80D (119064380): INO80 complex subunit D [K11668]
  INO80E (119040952): INO80 complex subunit E isoform X1 [K11669]
  TFPT (119035989): TCF3 fusion partner isoform X1 [K11670]
  NFRKB (119041039): nuclear factor related to kappa-B-binding protein isoform X1 [K11671]
  ACTR5 (119063313): actin-related protein 5 isoform X1 [K11672]
  ACTR8 (119041387): actin-related protein 8 [K11673]
  MCRS1 (119042500): microspherule protein 1 isoform X1 [K11674]
  BRD7 (119046467): bromodomain-containing protein 7 isoform X1 [K11723]
  SMARCA1 (119050686): probable global transcription activator SNF2L1 isoform X1 [K11727; EC 5.6.2.-]
  BPTF (119036299): nucleosome-remodeling factor subunit BPTF isoform X1 [K11728]
  PBRM1 (119041419): protein polybromo-1 isoform X1 [K11757]
  ARID2 (119061694): AT-rich interactive domain-containing protein 2 [K11765]
  DPF2 (119050270): zinc finger protein ubi-d4 isoform X1 [K13196]
  BAZ2A (119040316): bromodomain adjacent to zinc finger domain protein 2A isoform X1 [K15224]
  SS18 (119036168): protein SSXT isoform X1 [K15623]
  SS18L1 (119055345): calcium-responsive transactivator [K15623]
  BRD9 (119043375): bromodomain-containing protein 9 isoform X1 [K22184]
  PHF10 (119034898): PHD finger protein 10 isoform X1 [K22197]
  DPF3 (119036029): zinc finger protein DPF3 [K22198]
  DPF1 (119046743): zinc finger protein neuro-d4 isoform X1 [K22198]
  GATAD2A (119054651): transcriptional repressor p66-alpha isoform X1 [K23194]
  GATAD2B (119061820): transcriptional repressor p66-beta isoform X1 [K23194]
  PHF6 (119050183): PHD finger protein 6 isoform X1 [K23310]
  BACC1 (119037169): chromatin complexes subunit BAP18 isoform X1 [K23406]
  BCL7C (119041171): B-cell CLL/lymphoma 7 protein family member C [K25605]
  BCL7B (119056352): B-cell CLL/lymphoma 7 protein family member B [K25605]
  BCL7A (119060768): B-cell CLL/lymphoma 7 protein family member A isoform X1 [K25605]
  BICRA (119035963): BRD4-interacting chromatin-remodeling complex-associated protein [K25612]
  BICRAL (119056252): BRD4-interacting chromatin-remodeling complex-associated protein-like [K25613]
  119044377: cat eye syndrome critical region protein 2 isoform X1 [K25830]
  BAZ2B (119045656): bromodomain adjacent to zinc finger domain protein 2B [K26167]
  CDK2AP1 (119060786): cyclin-dependent kinase 2-associated protein 1 [K26454]
  CDK2AP2 (119041929): cyclin-dependent kinase 2-associated protein 2 isoform X1 [K26455]
